Pathway: Mismatch repair - Corynebacterium pelargi
KEGG pathway cpeg03430
Organism: Corynebacterium pelargi (Prokaryotes > Bacteria > Actinomycetota > Corynebacterium)
Derived from the reference map by orthology, which does not show that the pathway is active here.
Class: Genetic Information Processing > Replication and repair

[Genes]
  CPELA_02010: DNA helicase IV [K03657; EC 5.6.2.4]
  uvrD1 (CPELA_07680): ATP-dependent DNA helicase UvrD1 [K03657; EC 5.6.2.4]
  uvrD2 (CPELA_08225): ATP-dependent DNA helicase UvrD2 [K03657; EC 5.6.2.4]
  pcrA (CPELA_08240): ATP-dependent DNA helicase PcrA [K03657; EC 5.6.2.4]
  xseA (CPELA_07150): Exodeoxyribonuclease 7 large subunit [K03601; EC 3.1.11.6]
  xseB (CPELA_07155): Exodeoxyribonuclease 7 small subunit [K03602; EC 3.1.11.6]
  ssb1 (CPELA_02630): Single-stranded DNA-binding protein [K03111]
  ssb2 (CPELA_10690): Single-stranded DNA-binding protein [K03111]
  dnaE1 (CPELA_03895): DNA polymerase III subunit alpha [K02337; EC 2.7.7.7]
  dnaN (CPELA_00010): DNA polymerase III subunit beta [K02338; EC 2.7.7.7]
  dnaX2 (CPELA_10455): DNA polymerase III subunit tau [K02343; EC 2.7.7.7]
  CPELA_02870: hypothetical protein [K02340; EC 2.7.7.7]
  dnaX1 (CPELA_10135): DNA polymerase III subunit tau [K02341; EC 2.7.7.7]
  polC1 (CPELA_03945): DNA polymerase III PolC-type [K02342; EC 2.7.7.7]
  polC2 (CPELA_06300): DNA polymerase III PolC-type [K02342; EC 2.7.7.7]
  CPELA_06465: DNA polymerase III subunit epsilon [K02342; EC 2.7.7.7]
  CPELA_10430: DNA polymerase III subunit epsilon [K02342; EC 2.7.7.7]
  ligA (CPELA_06460): DNA ligase [K01972; EC 6.5.1.2]
